Starch and sucrose metabolism - Thalassoglobus polymorphus
KEGG pathway tpol00500
Organism: Thalassoglobus polymorphus (Prokaryotes > Bacteria > Planctomycetota > Thalassoglobus)
Genes are placed on KEGG's reference pathway by orthology. The organism may not use every step.
Class: Metabolism > Carbohydrate metabolism

[Glycogen biosynthesis, glucose-1P => glycogen/starch (module M00854, complete in this genome)]
(1) D-Glucose 1-phosphate => UDP-glucose. UTP + D-Glucose 1-phosphate <=> Diphosphate + UDP-glucose (R00289, EC 2.7.7.9). Catalysed by UTP--glucose-1-phosphate uridylyltransferase: gtaB (Mal48_40700).
(2) UDP-glucose => Amylose. Reaction R00292. No gene is listed for this step.
(3) From the substrate of step 1: D-Glucose 1-phosphate => ADP-glucose. ATP + D-Glucose 1-phosphate <=> Diphosphate + ADP-glucose (R00948, EC 2.7.7.27). Catalysed by glucose-1-phosphate adenylyltransferase: glgC_1 (Mal48_00470), glgC_2 (Mal48_36900).
(4) ADP-glucose => Amylose. ADP-glucose + Amylose <=> ADP + Amylose (R02421, EC 2.4.1.21). Catalysed by starch synthase: glgA_1 (Mal48_13390).
(5) Amylose <=> Starch (R02110, EC 2.4.1.18). Catalysed by 1,4-alpha-glucan branching enzyme: glgB (Mal48_47530).

[Further reactions]
- Starch => Maltodextrin. Starch + n H2O <=> (n+1) Maltodextrin (R11261, EC 3.2.1.68). Catalysed by isoamylase: glgX (Mal48_12330).
- Starch => D-Glucose 1-phosphate. Starch + Orthophosphate <=> Amylose + D-Glucose 1-phosphate (R02111, EC 2.4.1.1). Catalysed by glycogen phosphorylase: malP (Mal48_12360); 4-alpha-glucanotransferase: amyA (Mal48_33830).
- D-Glucose => D-Glucose 6-phosphate. ATP + D-Glucose <=> ADP + D-Glucose 6-phosphate (R00299, EC 2.7.1.2). Catalysed by glucokinase: glkA (Mal48_27900), glcK_1 (Mal48_29810), glcK_2 (Mal48_31450).
- D-Glucose 6-phosphate <=> D-Fructose 6-phosphate (R00771, EC 5.3.1.9). Catalysed by glucose-6-phosphate isomerase: pgi (Mal48_03960).
- Maltose => D-Glucose + Amylose. Amylose + n D-Glucose <=> n Maltose (R05196, EC 2.4.1.25). Catalysed by 4-alpha-glucanotransferase: amyA.
- UDP-glucose => Sucrose 6'-phosphate. UDP-glucose + D-Fructose 6-phosphate <=> UDP + Sucrose 6'-phosphate (R00766, EC 2.4.1.14). Catalysed by sucrose-phosphate synthase: mfpsA (Mal48_04440).
- Sucrose 6'-phosphate => Sucrose. Sucrose 6'-phosphate + H2O <=> Sucrose + Orthophosphate (R00805, EC 3.1.3.24). Catalysed by sucrose-6-phosphatase: mfppA (Mal48_04430).
- D-Fructose => D-Fructose 6-phosphate. ATP + D-Fructose <=> ADP + D-Fructose 6-phosphate (R00760, EC 2.7.1.4). Catalysed by fructokinase: ydjH_2 (Mal48_41370).
- Sucrose => D-Fructose + Amylose. Sucrose + Amylose <=> D-Fructose + Amylose (R01823, EC 2.4.1.4). Catalysed by amylosucrase: ams (Mal48_04450).

[Modules complete in this genome]
- Glycogen biosynthesis, glucose-1P => glycogen/starch (M00854)
